Organism: Carpinus fangiana
Source: MapMan bin assignment (PLAZA 5.0)

Genes assigned to this bin (1):
- Cfa017696

MapMan bin: RNA processing > RNA surveillance > exosome complex > associated co-factor activities > exoribonuclease (RRP6L)
Identifier: 16.4.1.2.1
Parent bin: RNA processing > RNA surveillance > exosome complex > associated co-factor activities
